# Arachidonic acid metabolism - Zootermopsis nevadensis (dampwood termite)
KEGG pathway zne00590
Organism: Zootermopsis nevadensis (dampwood termite) (Eukaryotes > Animals > Insects > other Insecta)
Genes are placed on KEGG's reference pathway by orthology. The organism may not use every step.
Class: Metabolism > Lipid metabolism

[Reactions]
* Phosphatidylcholine <=> Arachidonate. Phosphatidylcholine + H2O <=> 1-Acyl-sn-glycero-3-phosphocholine + Arachidonate (R01317, EC 3.1.1.4). Catalysed by secretory phospholipase A2: 110840654, 110841215, GXIVsPLA2 (110827796), 110840118, 110828521, 110828522, 110828524.
* Prostaglandin F2alpha => 15-Keto-prostaglandin F2alpha. Prostaglandin F2alpha + NAD+ <=> 15-Keto-prostaglandin F2alpha + NADH + H+ (R02683, EC 1.1.1.141). Catalysed by 15-hydroxyprostaglandin dehydrogenase (NAD): 110839835, 110834461, 110833240, 110834069, 110834070.
* Prostaglandin H2 <=> Prostaglandin E2 (R02265, EC 5.3.99.3). Catalysed by microsomal prostaglandin-E synthase 2: Su(P) (110827943); cytosolic prostaglandin-E synthase: 110837072.
* Prostaglandin E2 => (5Z,13E)-11alpha-Hydroxy-9,15-dioxoprost-5,13-dienoate. Prostaglandin E2 + NAD+ <=> (5Z,13E)-11alpha-Hydroxy-9,15-dioxoprost-5,13-dienoate + NADH + H+ (R02580, EC 1.1.1.141). Catalysed by 15-hydroxyprostaglandin dehydrogenase (NAD): 110839835, 110834461, 110833240, 110834069, 110834070.
* (5Z,13E)-11alpha-Hydroxy-9,15-dioxoprost-5,13-dienoate => (5Z)-11alpha-Hydroxy-9,15-dioxoprostanoate. (5Z)-11alpha-Hydroxy-9,15-dioxoprostanoate + NAD+ <=> (5Z,13E)-11alpha-Hydroxy-9,15-dioxoprost-5,13-dienoate + NADH + H+ (R04556, EC 1.3.1.48). Catalysed by prostaglandin reductase 1: 110826542, 110826580.
* (5Z,13E)-11alpha-Hydroxy-9,15-dioxoprost-5,13-dienoate => (5Z)-11alpha-Hydroxy-9,15-dioxoprostanoate. (5Z)-11alpha-Hydroxy-9,15-dioxoprostanoate + NADP+ <=> (5Z,13E)-11alpha-Hydroxy-9,15-dioxoprost-5,13-dienoate + NADPH + H+ (R04557, EC 1.3.1.48). Catalysed by prostaglandin reductase 1: 110826542, 110826580.
* Prostaglandin E2 => Prostaglandin F2alpha. Prostaglandin F2alpha + NADP+ <=> Prostaglandin E2 + NADPH + H+ (R02581, EC 1.1.1.184, 1.1.1.189). Catalysed by carbonyl reductase 1: 110840714.
* Prostaglandin H2 <=> Prostaglandin D2 (R02266, EC 5.3.99.2). Catalysed by prostaglandin-H2 D-isomerase / glutathione transferase: 110837735, 110826820.
* 15(S)-HPETE => (15S)-15-Hydroxy-5,8,11-cis-13-trans-eicosatetraenoate. 2 Glutathione + 15(S)-HPETE <=> Glutathione disulfide + (15S)-15-Hydroxy-5,8,11-cis-13-trans-eicosatetraenoate + H2O (R07035, EC 1.11.1.12). Catalysed by phospholipid-hydroperoxide glutathione peroxidase: Gtpx (110827342).
* Leukotriene A4 => Leukotriene B4. Leukotriene A4 + H2O <=> Leukotriene B4 (R03057, EC 3.3.2.6). Catalysed by leukotriene-A4 hydrolase: 110835454.
* Leukotriene B4 => 12-Keto-leukotriene B4. Leukotriene B4 + NAD+ <=> 12-Keto-leukotriene B4 + H+ + NADH (R03863, EC 1.3.1.48). Catalysed by prostaglandin reductase 1: 110826542, 110826580.
* Leukotriene B4 => 12-Keto-leukotriene B4. Leukotriene B4 + NADP+ <=> 12-Keto-leukotriene B4 + H+ + NADPH (R03864, EC 1.3.1.48). Catalysed by prostaglandin reductase 1: 110826542, 110826580.
* Leukotriene C4 => Leukotriene D4. Leukotriene C4 + H2O <=> Leukotriene D4 + L-Glutamate (R09875, EC 3.4.19.14). Catalysed by gamma-glutamyltranspeptidase / glutathione hydrolase / leukotriene-C4 hydrolase: 110833286, 110833299, 110833300.
* 5(S)-HPETE => 5(S)-HETE. 2 Glutathione + 5(S)-HPETE <=> Glutathione disulfide + 5(S)-HETE + H2O (R07034, EC 1.11.1.12). Catalysed by phospholipid-hydroperoxide glutathione peroxidase: Gtpx.
* 12(S)-HPETE => 12(S)-HETE. 2 Glutathione + 12(S)-HPETE <=> Glutathione disulfide + 12(S)-HETE + H2O (R13043, EC 1.11.1.12). Catalysed by phospholipid-hydroperoxide glutathione peroxidase: Gtpx.
